GDP-alpha-D-mannose biosynthesis in Theileria annulata

Class: Nucleotide-sugar biosynthesis. Proteins placed by automatic annotation (unreviewed entries).

Sub-pathway: alpha-D-mannose 1-phosphate from D-fructose 6-phosphate
Step 1 of 2: mannose-6-phosphate isomerase (EC 5.3.1.8). Genes: TA11125 (Q4U8H5)
  D-mannose 6-phosphate = D-fructose 6-phosphate [RHEA:12356]
Step 2 of 2: phosphomannomutase (EC 5.4.2.8). Genes: TA07020 (Q4UHX5)
  alpha-D-mannose 1-phosphate = D-mannose 6-phosphate [RHEA:11140]

Not placed at a step:
Other members. Genes: TA14300 (Q4UEZ4)
